Peptidoglycan biosynthesis in Phytohabitans houttuyneae

Class: Cell wall biogenesis. Proteins placed by automatic annotation (unreviewed entries).

Member: D-alanine--D-alanine ligase (EC 6.3.2.4). Genes: ddl (Phou_006170, A0A6V8K3R4), ddlA_2 (Phou_040720, A0A6V8K407), ddlA_1 (Phou_023510, A0A6V8K6X1), ddl (Phou_059610, A0A6V8KH40)
  2 D-alanine + ATP = D-alanyl-D-alanine + ADP + phosphate + H(+) [RHEA:11224]
Member: UDP-N-acetylmuramate dehydrogenase (EC 1.3.1.98). Genes: murB (Phou_045170, A0A6V8KF57)
  UDP-N-acetyl-alpha-D-muramate + NADP(+) = UDP-N-acetyl-3-O-(1-carboxyvinyl)-alpha-D-glucosamine + NADPH + H(+) [RHEA:12248]
Member: UDP-N-acetylglucosamine 1-carboxyvinyltransferase (EC 2.5.1.7). Genes: murA_1 (Phou_093520, A0A6V8KJ12), murA_2 (Phou_098630, A0A6V8KKQ2)
  phosphoenolpyruvate + UDP-N-acetyl-alpha-D-glucosamine = UDP-N-acetyl-3-O-(1-carboxyvinyl)-alpha-D-glucosamine + phosphate [RHEA:18681]
Member: UDP-N-acetylmuramate--L-alanine ligase (EC 6.3.2.8). Genes: murC_1 (Phou_012090, A0A6V8K4C9)
  UDP-N-acetyl-alpha-D-muramate + L-alanine + ATP = UDP-N-acetyl-alpha-D-muramoyl-L-alanine + ADP + phosphate + H(+) [RHEA:23372]
Member: UDP-N-acetylmuramoyl-L-alanyl-D-glutamate--2,6-diaminopimelate ligase (EC 6.3.2.13). Genes: murE (Phou_012140, A0A6V8K084)
  UDP-N-acetyl-alpha-D-muramoyl-L-alanyl-D-glutamate + meso-2,6-diaminopimelate + ATP = UDP-N-acetyl-alpha-D-muramoyl-L-alanyl-gamma-D-glutamyl-meso-2,6-diaminopimelate + ADP + phosphate + H(+) [RHEA:23676]
Member: UDP-N-acetylmuramoyl-tripeptide--D-alanyl-D-alanine ligase (EC 6.3.2.10). Genes: murF (Phou_012130, A0A6V8JWH8)
  D-alanyl-D-alanine + UDP-N-acetyl-alpha-D-muramoyl-L-alanyl-gamma-D-glutamyl-meso-2,6-diaminopimelate + ATP = UDP-N-acetyl-alpha-D-muramoyl-L-alanyl-gamma-D-glutamyl-meso-2,6-diaminopimeloyl-D-alanyl-D-alanine + ADP + phosphate + H(+) [RHEA:28374]
Member: phospho-N-acetylmuramoyl-pentapeptide-transferase (EC 2.7.8.13). Genes: mraY (Phou_012120, A0A6V8JWK9)
  UDP-N-acetyl-alpha-D-muramoyl-L-alanyl-gamma-D-glutamyl-meso-2,6-diaminopimeloyl-D-alanyl-D-alanine + di-trans,octa-cis-undecaprenyl phosphate = di-trans,octa-cis-undecaprenyl diphospho-N-acetyl-alpha-D-muramoyl-L-alanyl-D-glutamyl-meso-2,6-diaminopimeloyl-D-alanyl-D-alanine + UMP [RHEA:28386]
Member: undecaprenyldiphospho-muramoylpentapeptide beta-N-acetylglucosaminyltransferase (EC 2.4.1.227). Genes: murG (Phou_012100, A0A6V8K0F0)
  di-trans,octa-cis-undecaprenyl diphospho-N-acetyl-alpha-D-muramoyl-L-alanyl-D-glutamyl-meso-2,6-diaminopimeloyl-D-alanyl-D-alanine + UDP-N-acetyl-alpha-D-glucosamine = di-trans,octa-cis-undecaprenyl diphospho-[N-acetyl-alpha-D-glucosaminyl-(1->4)]-N-acetyl-alpha-D-muramoyl-L-alanyl-D-glutamyl-meso-2,6-diaminopimeloyl-D-alanyl-D-alanine + UDP + H(+) [RHEA:31227]
Member: lipid II isoglutaminyl synthase (glutamine-hydrolyzing) (EC 6.3.5.13); glutaminase (EC 3.5.1.2). Genes: gatD (Phou_012210, A0A6V8K3T1)
  beta-D-GlcNAc-(1->4)-Mur2Ac(oyl-L-Ala-gamma-D-Glu-L-Lys-D-Ala-D-Ala)-di-trans,octa-cis-undecaprenyl diphosphate + L-glutamine + ATP + H2O = beta-D-GlcNAc-(1->4)-Mur2Ac(oyl-L-Ala-D-isoglutaminyl-L-Lys-D-Ala-D-Ala)-di-trans,octa-cis-undecaprenyl diphosphate + L-glutamate + ADP + phosphate + H(+) [RHEA:57928]
  L-glutamine + H2O = L-glutamate + NH4(+) [RHEA:15889]
Member: lipid II isoglutaminyl synthase (glutamine-hydrolyzing) (EC 6.3.5.13). Genes: murT (Phou_012200, A0A6V8K0F8)
  beta-D-GlcNAc-(1->4)-Mur2Ac(oyl-L-Ala-gamma-D-Glu-L-Lys-D-Ala-D-Ala)-di-trans,octa-cis-undecaprenyl diphosphate + L-glutamine + ATP + H2O = beta-D-GlcNAc-(1->4)-Mur2Ac(oyl-L-Ala-D-isoglutaminyl-L-Lys-D-Ala-D-Ala)-di-trans,octa-cis-undecaprenyl diphosphate + L-glutamate + ADP + phosphate + H(+) [RHEA:57928]
  beta-D-GlcNAc-(1->4)-Mur2Ac(oyl-L-Ala-gamma-D-Glu-L-Lys-D-Ala-D-Ala)-di-trans,octa-cis-undecaprenyl diphosphate + ATP = beta-D-GlcNAc-(1->4)-Mur2Ac(oyl-L-Ala-gamma-D-O-P-Glu-L-Lys-D-Ala-D-Ala)-di-trans,octa-cis-undecaprenyl diphosphate + ADP [RHEA:59488]
  beta-D-GlcNAc-(1->4)-Mur2Ac(oyl-L-Ala-gamma-D-O-P-Glu-L-Lys-D-Ala-D-Ala)-di-trans,octa-cis-undecaprenyl diphosphate + NH4(+) = beta-D-GlcNAc-(1->4)-Mur2Ac(oyl-L-Ala-D-isoglutaminyl-L-Lys-D-Ala-D-Ala)-di-trans,octa-cis-undecaprenyl diphosphate + phosphate + H(+) [RHEA:57932]
Member: UDP-N-acetyl-alpha-D-muramoyl-L-alanyl-L-glutamate epimerase (EC 5.1.1.23). Genes: murL (Phou_103700, A0A6V8KRZ4)
  UDP-N-acetyl-alpha-D-muramoyl-L-alanyl-L-glutamate + ATP + H2O = UDP-N-acetyl-alpha-D-muramoyl-L-alanyl-D-glutamate + AMP + diphosphate + H(+) [RHEA:58812]
Member: UDP-N-acetylmuramoyl-L-alanine--L-glutamate ligase (EC 6.3.2.53). Genes: murD (Phou_103710, A0A6V8KUY6)
  UDP-N-acetyl-alpha-D-muramoyl-L-alanine + L-glutamate + ATP = UDP-N-acetyl-alpha-D-muramoyl-L-alanyl-L-glutamate + ADP + phosphate + H(+) [RHEA:58816]
Other members. Genes: Phou_033520 (A0A6V8K215), Phou_055300 (A0A6V8KD50), Phou_090030 (A0A6V8KI02), Phou_090020 (A0A6V8KI04)
